Organism: Edaphobacter aggregans. Proteins placed by automatic annotation (unreviewed entries).

Member: beta-ketoacyl-[acyl-carrier-protein] synthase III (EC 2.3.1.180). Genes: fabH (EDE15_3827, A0A3R9R586)
  malonyl-[ACP] + acetyl-CoA + H(+) = 3-oxobutanoyl-[ACP] + CO2 + CoA [RHEA:12080]
Member: 3-oxoacyl-[acyl-carrier-protein] reductase (EC 1.1.1.100). Genes: EDE15_1694 (A0A428MHI6)
  a (3R)-hydroxyacyl-[ACP] + NADP(+) = a 3-oxoacyl-[ACP] + NADPH + H(+) [RHEA:17397]
Member: beta-ketoacyl-[acyl-carrier-protein] synthase I (EC 2.3.1.41); beta-ketoacyl-[acyl-carrier-protein] synthase II (EC 2.3.1.179). Genes: EDE15_2408 (A0A3R9NU51)
  a fatty acyl-[ACP] + malonyl-[ACP] + H(+) = a 3-oxoacyl-[ACP] + holo-[ACP] + CO2 [RHEA:22836]
  (9Z)-hexadecenoyl-[ACP] + malonyl-[ACP] + H(+) = 3-oxo-(11Z)-octadecenoyl-[ACP] + holo-[ACP] + CO2 [RHEA:55040]
Other members. Genes: acpP (EDE15_3072, A0A3R9NZL8), EDE15_0311 (A0A3R9QEF7), acpP (EDE15_2407, A0A428MJ30)

Pathway: fatty acid biosynthesis (lipid metabolism) in Edaphobacter aggregans.
